Organism: Prochlorococcus marinus subsp. pastoris str. CCMP1986. Proteins placed by automatic annotation (unreviewed entries).

Sub-pathway: prephenate from chorismate
Step 1 of 1: chorismate mutase (EC 5.4.99.5). Genes: tyrA (PMM1181, Q7V0S3)
  chorismate = prephenate [RHEA:13897]

Pathway: prephenate biosynthesis (metabolic intermediate biosynthesis) in Prochlorococcus marinus subsp. pastoris str. CCMP1986.
